Glutathione conjugation

Organism: Danio rerio
Source: Reactome R-DRE-156590; GO: glutathione derivative biosynthetic process (GO:1901687)

Inferred computationally, by protein orthology, from the curated human pathway; names of forms and residue numbers follow that pathway's proteins.

Part of: Phase II - Conjugation of compounds
Child pathways:
- Glutathione synthesis and recycling

Steps (the source gives no order; links and order are inferred where one step's product is used by another):

(1) ESD dimer hydrolyses S-FGSH to GSH
Equation: S-FGSH + H2O => formate + GSH
Location: endoplasmic reticulum lumen
Catalysed by: ESD dimer, S-formylglutathione hydrolase activity (EC 3.1.2.12)
Where:
  S-FGSH = S-formylglutathione
  GSH = glutathione
  ESD dimer = complex of 2 ESD
References, PMID: 3770744, 4768551
Followed by: step 2

(2) MGST trimers conjugate GSH with luminal substrates
Equation: electrophilic substrate + GSH => electrophilic substrate:SG
Location: endoplasmic reticulum lumen
Catalysed by: MGST trimers [endoplasmic reticulum membrane], glutathione transferase activity (EC 2.5.1.18)
Where:
  electrophilic substrate = any of AFXBO, EtO, NABQI
  AFXBO = aflatoxin B1 exo-8,9-epoxide
  EtO = oxirane
  NABQI = N-acetyl-1,4-benzoquinone imine
  electrophilic substrate:SG = any of Aflatoxin exo-8,9-oxide glutathione conjugate, S-(2-hydroxyethyl)glutathione, ACAP-GSH
  Aflatoxin exo-8,9-oxide glutathione conjugate = 8,9-dihydro-8-(S-glutathionyl)-9-hydroxyaflatoxin B1
  ACAP-GSH = acetaminophen glutathione conjugate
  MGST trimers = any of MGST1 trimer, MGST2 trimer, MGST3 trimer
  MGST1 trimer = complex of 3 mgst1.2(1-155)
  MGST2 trimer = complex of 3 MGST2
  MGST3 trimer = complex of 3 mgst3a
References, PMID: 3372534, 8812420, 11904223, 9278457, 8703034
Follows, from another pathway: Ethylene oxidized to Ethylene oxide (in Xenobiotics); Acetaminophen oxidised to N-acetylbenzoquinoneimine (NAPQI) (in CYP2E1 reactions); GSS:Mg2+ dimer synthesizes GSH (in Glutathione synthesis and recycling); CYP1A2,3A4,3A5,2A13 oxidise AFB1 to AFXBO (in Aflatoxin activation and detoxification)

(3) Glutathione conjugation of cytosolic substrates
Equation: GSH + Electrophilic substrate => electrophilic substrate:SG
Location: cytosol
Catalysed by: GST dimers, glutathione transferase activity (EC 2.5.1.18)
Where:
  Electrophilic substrate = any of BPDE, NABQI, CDNB
  BPDE = benzo[a]pyrene diol epoxide I
  CDNB = 1-chloro-2,4-dinitrobenzene
  GST dimers = any of GSTA1 dimer, GST A4 dimer, GSTM1 dimer, GSTM3 dimer, GSTM4 dimer, GSTO1 dimer, GSTO2 dimer, GSTP1 dimer, GSTT1 dimer, GSTT2B dimer, GSTZ1 dimer
  GSTA1 dimer = complex of 2 gsta.1(2-222)
  GST A4 dimer = complex of 2 gsta.1(1-222)
  GSTM1 dimer = complex of 2 Homologues of GSTM1
  Homologues of GSTM1 = any of gstm.2(2-218), gstm.3(2-218), gstm.1(2-218)
  GSTM3 dimer = complex of 2 gstm.1(1-225)
  GSTM4 dimer = complex of 2 Homologues of GSTM4
  Homologues of GSTM4 = any of gstm.2(1-218), gstm.3(1-218), gstm.1(1-218)
  GSTO1 dimer = complex of 2 GSTO1
  GSTO2 dimer = complex of 2 Homologues of GSTO2
  Homologues of GSTO2 = any of GSTO2, gsto1
  GSTP1 dimer = complex of 2 gstp1.2
  GSTT1 dimer = complex of 2 gstt1a(2-240)
  GSTT2B dimer = complex of 2 Homologues of GSTT2B
  Homologues of GSTT2B = any of gstt1a(2-244), gstt1b
  GSTZ1 dimer = complex of 2 GSTZ1
References, PMID: 9839448, 16081649, 12627223, 8331657, 8203914, 10783391, 21668448, 22522127, 16298388, 12211029, 21106529, 8182750, 11327815, 20083122, 12042665, 9551553, 20085333, 10329152, 10587441, 16548513, 8431482
Follows, from another pathway: GSS:Mg2+ dimer synthesizes GSH (in Glutathione synthesis and recycling)

(4) AKR1A1 oxidises BaPtDHD to BaP-7,8-dione
Equation: NADP+ + BaPtDHD => NADPH + BaP-7,8-dione
Location: cytosol
Catalysed by: AKR1A1 (akr1a1b), alcohol dehydrogenase (NADP+) activity (EC 1.1.1.2)
Where:
  BaPtDHD = benzo[a]pyrene-cis-7,8-dihydrodiol
  BaP-7,8-dione = benzo[a]pyrene-7,8-dione
References, PMID: 23162467

(5) GSTK1 dimer transfers GS from GSH to CDNB
Equation: CDNB + GSH => HCl + DNPSG
Location: mitochondrial matrix
Catalysed by: GSTK1 dimer, glutathione transferase activity (EC 2.5.1.18)
Where:
  HCl = hydrogen chloride
  DNPSG = S-(2,4-dinitrophenyl)glutathione(1-)
  GSTK1 dimer = complex of 2 GSTK1
References, PMID: 14742434

Participating genes (sub-pathways included) (25): F1RC64, F8W3T7, F8W5P0, akr1a1b, chac1, chac2, cndp2, esd, ggcta, ggt5a, gsta.1, gstk1, gstm.1, gstm.2, gstm.3, gsto1, gsto2, gstp1.2, gstt1a, gstt1b, gstz1, mgst1.2, mgst2, mgst3a, oplah